Glycerophospholipid metabolism in Halorubrum lacusprofundi ATCC 49239

Class: Membrane lipid metabolism. Proteins placed by automatic annotation (unreviewed entries).

Member: geranylgeranylglycerol-phosphate geranylgeranyltransferase (EC 2.5.1.42). Genes: Hlac_2079 (B9LR03)
  sn-3-O-(geranylgeranyl)glycerol 1-phosphate + (2E,6E,10E)-geranylgeranyl diphosphate = 2,3-bis-O-(geranylgeranyl)-sn-glycerol 1-phosphate + diphosphate [RHEA:18109]
